Pentose phosphate pathway in Cepphus grylle

Class: Carbohydrate degradation. Proteins placed by automatic annotation (unreviewed entries).

Sub-pathway: D-glyceraldehyde 3-phosphate and beta-D-fructose 6-phosphate from D-ribose 5-phosphate and D-xylulose 5-phosphate (non-oxidative stage)
Step 2 of 3: transaldolase (EC 2.2.1.2). Genes: Taldo1 (CEPGRY_R05484, A0A7L3S4I3)
  D-sedoheptulose 7-phosphate + D-glyceraldehyde 3-phosphate = D-erythrose 4-phosphate + beta-D-fructose 6-phosphate [RHEA:17053]

Sub-pathway: D-ribulose 5-phosphate from D-glucose 6-phosphate (oxidative stage)
Step 2 of 3: 6-phosphogluconolactonase (EC 3.1.1.31). Genes: Pgls_0 (CEPGRY_R05780, A0A7L3RYR5)
  6-phospho-D-glucono-1,5-lactone + H2O = 6-phospho-D-gluconate + H(+) [RHEA:12556]
Step 2 of 3: 6-phosphogluconolactonase (EC 3.1.1.31); glucose-6-phosphate dehydrogenase (NADP(+)) (EC 1.1.1.49); glucose-6-phosphate dehydrogenase [NAD(P)(+)] (EC 1.1.1.363); glucose 1-dehydrogenase [NAD(P)(+)] (EC 1.1.1.47). Genes: H6pd (CEPGRY_R08372, A0A7L3RU98)
  6-phospho-D-glucono-1,5-lactone + H2O = 6-phospho-D-gluconate + H(+) [RHEA:12556]
  D-glucose 6-phosphate + NADP(+) = 6-phospho-D-glucono-1,5-lactone + NADPH + H(+) [RHEA:15841]
  D-glucose 6-phosphate + NAD(+) = 6-phospho-D-glucono-1,5-lactone + NADH + H(+) [RHEA:38215]
  2-deoxy-D-glucose 6-phosphate + NADP(+) = 2-deoxy-6-phospho-D-glucono-1,5-lactone + NADPH + H(+) [RHEA:62068]
  D-glucose + NADP(+) = D-glucono-1,5-lactone + NADPH + H(+) [RHEA:14405]
  D-glucose + NAD(+) = D-glucono-1,5-lactone + NADH + H(+) [RHEA:14293]
  2-deoxy-D-glucose 6-phosphate + NAD(+) = 2-deoxy-6-phospho-D-glucono-1,5-lactone + NADH + H(+) [RHEA:62064]
  D-glucosamine 6-phosphate + NADP(+) = 2-amino-2-deoxy-6-phospho-D-glucono-1,5-lactone + NADPH + 2 H(+) [RHEA:62088]
  D-galactose 6-phosphate + NAD(+) = 6-phospho-D-galactono-1,5-lactone + NADH + H(+) [RHEA:62076]
  D-galactose 6-phosphate + NADP(+) = 6-phospho-D-galactono-1,5-lactone + NADPH + H(+) [RHEA:62072]
  D-glucose 6-sulfate + NADP(+) = 6-sulfo-D-glucono-1,5-lactone + NADPH + H(+) [RHEA:62080]
Step 3 of 3: phosphogluconate dehydrogenase (NADP(+)-dependent, decarboxylating) (EC 1.1.1.44). Genes: Pgd (CEPGRY_R08378, A0A7L3RYN6)
  6-phospho-D-gluconate + NADP(+) = D-ribulose 5-phosphate + CO2 + NADPH [RHEA:10116]

Not placed at a step:
Other members. Genes: Rpia (CEPGRY_R06231, A0A7L3RF52)
